Organism: Anthoceros agrestis
Source: MapMan bin assignment (PLAZA 5.0)

Component RPT1 (2):
AagrBONN_evm.TU.Sc2ySwM_344.3438 AagrBONN_evm.TU.Sc2ySwM_344.3445

Component RPT4 (1):
AagrBONN_evm.TU.Sc2ySwM_228.5618

Component RPT5 (1):
AagrBONN_evm.TU.Sc2ySwM_117.4022

Component RPT6 (1):
AagrBONN_evm.TU.Sc2ySwM_228.1521

MapMan bin: Protein homeostasis > ubiquitin-proteasome system > 26S proteasome > 19S regulatory particle > ATPase components
Identifier: 19.2.5.2.1
Parent bin: Protein homeostasis > ubiquitin-proteasome system > 26S proteasome > 19S regulatory particle
Child terms with annotated genes: Protein homeostasis > ubiquitin-proteasome system > 26S proteasome > 19S regulatory particle > ATPase components > regulatory component RPT1 (2); Protein homeostasis > ubiquitin-proteasome system > 26S proteasome > 19S regulatory particle > ATPase components > regulatory component RPT4 (1); Protein homeostasis > ubiquitin-proteasome system > 26S proteasome > 19S regulatory particle > ATPase components > regulatory component RPT5 (1); Protein homeostasis > ubiquitin-proteasome system > 26S proteasome > 19S regulatory particle > ATPase components > regulatory component RPT6 (1)
